Fatty acid degradation - Azospira inquinata
KEGG pathway aiq00071
Organism: Azospira inquinata (Prokaryotes > Bacteria > Betaproteobacteria > Azospira)
Projected from a reference pathway through KEGG orthologs, so not all of it need apply to this organism.
Only part of this genome's gene assignments is listed here.
Class: Metabolism > Lipid metabolism

## beta-Oxidation (module M00087, partly present)
1) Palmitoyl-CoA => trans-Hexadec-2-enoyl-CoA. Reaction R01279.
2) trans-Hexadec-2-enoyl-CoA <=> (S)-3-Hydroxyhexadecanoyl-CoA. (S)-3-Hydroxyhexadecanoyl-CoA <=> trans-Hexadec-2-enoyl-CoA + H2O (R04738, EC 4.2.1.17). Catalysed by enoyl-CoA hydratase: Azoinq_04450; 3-hydroxyacyl-CoA dehydrogenase / enoyl-CoA hydratase / 3-hydroxybutyryl-CoA epimerase: Azoinq_05140.
3) (S)-3-Hydroxyhexadecanoyl-CoA <=> 3-Oxopalmitoyl-CoA. (S)-3-Hydroxyhexadecanoyl-CoA + NAD+ <=> 3-Oxopalmitoyl-CoA + NADH + H+ (R04737, EC 1.1.1.35). Catalysed by 3-hydroxyacyl-CoA dehydrogenase / enoyl-CoA hydratase / 3-hydroxybutyryl-CoA epimerase: Azoinq_05140; 3-hydroxyacyl-CoA dehydrogenase: Azoinq_05125.
4) 3-Oxopalmitoyl-CoA <=> Tetradecanoyl-CoA + Acetyl-CoA. Tetradecanoyl-CoA + Acetyl-CoA <=> CoA + 3-Oxopalmitoyl-CoA (R03991, EC 2.3.1.16). Catalysed by acetyl-CoA acyltransferase: Azoinq_05120.
5) Tetradecanoyl-CoA => trans-Tetradec-2-enoyl-CoA. Reaction R03990.
6) trans-Tetradec-2-enoyl-CoA <=> (S)-3-Hydroxytetradecanoyl-CoA. (S)-3-Hydroxytetradecanoyl-CoA <=> trans-Tetradec-2-enoyl-CoA + H2O (R04740, EC 4.2.1.17). Catalysed by enoyl-CoA hydratase: Azoinq_04450; 3-hydroxyacyl-CoA dehydrogenase / enoyl-CoA hydratase / 3-hydroxybutyryl-CoA epimerase: Azoinq_05140.
7) (S)-3-Hydroxytetradecanoyl-CoA <=> 3-Oxotetradecanoyl-CoA. (S)-3-Hydroxytetradecanoyl-CoA + NAD+ <=> 3-Oxotetradecanoyl-CoA + NADH (R04739, EC 1.1.1.35). Catalysed by 3-hydroxyacyl-CoA dehydrogenase / enoyl-CoA hydratase / 3-hydroxybutyryl-CoA epimerase: Azoinq_05140; 3-hydroxyacyl-CoA dehydrogenase: Azoinq_05125.
8) 3-Oxotetradecanoyl-CoA <=> Lauroyl-CoA + Acetyl-CoA. Lauroyl-CoA + Acetyl-CoA <=> CoA + 3-Oxotetradecanoyl-CoA (R03858, EC 2.3.1.16). Catalysed by acetyl-CoA acyltransferase: Azoinq_05120.
9) Lauroyl-CoA => 2-trans-Dodecenoyl-CoA. Reaction R03857.
10) 2-trans-Dodecenoyl-CoA <=> (S)-3-Hydroxydodecanoyl-CoA. (S)-3-Hydroxydodecanoyl-CoA <=> 2-trans-Dodecenoyl-CoA + H2O (R04170, EC 4.2.1.17). Catalysed by enoyl-CoA hydratase: Azoinq_04450; 3-hydroxyacyl-CoA dehydrogenase / enoyl-CoA hydratase / 3-hydroxybutyryl-CoA epimerase: Azoinq_05140.
11) (S)-3-Hydroxydodecanoyl-CoA <=> 3-Oxododecanoyl-CoA. (S)-3-Hydroxydodecanoyl-CoA + NAD+ <=> 3-Oxododecanoyl-CoA + NADH + H+ (R04741, EC 1.1.1.35). Catalysed by 3-hydroxyacyl-CoA dehydrogenase / enoyl-CoA hydratase / 3-hydroxybutyryl-CoA epimerase: Azoinq_05140; 3-hydroxyacyl-CoA dehydrogenase: Azoinq_05125.
12) 3-Oxododecanoyl-CoA <=> Decanoyl-CoA + Acetyl-CoA. Decanoyl-CoA + Acetyl-CoA <=> CoA + 3-Oxododecanoyl-CoA (R04742, EC 2.3.1.16). Catalysed by acetyl-CoA acyltransferase: Azoinq_05120.
13) Decanoyl-CoA => trans-Dec-2-enoyl-CoA. Reaction R04754.
14) trans-Dec-2-enoyl-CoA <=> (S)-Hydroxydecanoyl-CoA. (S)-Hydroxydecanoyl-CoA <=> trans-Dec-2-enoyl-CoA + H2O (R04744, EC 4.2.1.17). Catalysed by enoyl-CoA hydratase: Azoinq_04450; 3-hydroxyacyl-CoA dehydrogenase / enoyl-CoA hydratase / 3-hydroxybutyryl-CoA epimerase: Azoinq_05140.
15) (S)-Hydroxydecanoyl-CoA <=> 3-Oxodecanoyl-CoA. (S)-Hydroxydecanoyl-CoA + NAD+ <=> 3-Oxodecanoyl-CoA + NADH + H+ (R04743, EC 1.1.1.35). Catalysed by 3-hydroxyacyl-CoA dehydrogenase: Azoinq_05125.
16) 3-Oxodecanoyl-CoA <=> Octanoyl-CoA + Acetyl-CoA. Octanoyl-CoA + Acetyl-CoA <=> CoA + 3-Oxodecanoyl-CoA (R03778, EC 2.3.1.16). Catalysed by acetyl-CoA acyltransferase: Azoinq_05120.
17) Octanoyl-CoA => trans-Oct-2-enoyl-CoA. Reaction R03777.
18) trans-Oct-2-enoyl-CoA <=> (S)-3-Hydroxyoctanoyl-CoA. (S)-3-Hydroxyoctanoyl-CoA <=> trans-Oct-2-enoyl-CoA + H2O (R04746, EC 4.2.1.17). Catalysed by enoyl-CoA hydratase: Azoinq_04450; 3-hydroxyacyl-CoA dehydrogenase / enoyl-CoA hydratase / 3-hydroxybutyryl-CoA epimerase: Azoinq_05140.
19) (S)-3-Hydroxyoctanoyl-CoA <=> 3-Oxooctanoyl-CoA. (S)-3-Hydroxyoctanoyl-CoA + NAD+ <=> 3-Oxooctanoyl-CoA + NADH + H+ (R04745, EC 1.1.1.35). Catalysed by 3-hydroxyacyl-CoA dehydrogenase / enoyl-CoA hydratase / 3-hydroxybutyryl-CoA epimerase: Azoinq_05140; 3-hydroxyacyl-CoA dehydrogenase: Azoinq_05125.
20) 3-Oxooctanoyl-CoA <=> Hexanoyl-CoA + Acetyl-CoA. Hexanoyl-CoA + Acetyl-CoA <=> CoA + 3-Oxooctanoyl-CoA (R04747, EC 2.3.1.16). Catalysed by acetyl-CoA acyltransferase: Azoinq_05120.
21) Hexanoyl-CoA => trans-Hex-2-enoyl-CoA. Hexanoyl-CoA + FAD <=> trans-Hex-2-enoyl-CoA + FADH2 (R04751, EC 1.3.8.1). Catalysed by butyryl-CoA dehydrogenase: Azoinq_02310.
22) trans-Hex-2-enoyl-CoA <=> (S)-Hydroxyhexanoyl-CoA. (S)-Hydroxyhexanoyl-CoA <=> trans-Hex-2-enoyl-CoA + H2O (R04749, EC 4.2.1.17). Catalysed by enoyl-CoA hydratase: Azoinq_04450; 3-hydroxyacyl-CoA dehydrogenase / enoyl-CoA hydratase / 3-hydroxybutyryl-CoA epimerase: Azoinq_05140.
23) (S)-Hydroxyhexanoyl-CoA <=> 3-Oxohexanoyl-CoA. (S)-Hydroxyhexanoyl-CoA + NAD+ <=> 3-Oxohexanoyl-CoA + NADH + H+ (R04748, EC 1.1.1.35). Catalysed by 3-hydroxyacyl-CoA dehydrogenase / enoyl-CoA hydratase / 3-hydroxybutyryl-CoA epimerase: Azoinq_05140; 3-hydroxyacyl-CoA dehydrogenase: Azoinq_05125.
24) 3-Oxohexanoyl-CoA <=> Butanoyl-CoA + Acetyl-CoA. Acetyl-CoA + Butanoyl-CoA <=> CoA + 3-Oxohexanoyl-CoA (R01177, EC 2.3.1.16, 2.3.1.9). Catalysed by acetyl-CoA C-acetyltransferase: Azoinq_05145, Azoinq_06220, Azoinq_07820; acetyl-CoA acyltransferase: Azoinq_05120.
25) Butanoyl-CoA => Crotonoyl-CoA. Butanoyl-CoA + FAD <=> FADH2 + Crotonoyl-CoA (R01175, EC 1.3.8.1). Catalysed by butyryl-CoA dehydrogenase: Azoinq_02310.
26) Crotonoyl-CoA <=> (S)-3-Hydroxybutanoyl-CoA. (S)-3-Hydroxybutanoyl-CoA <=> Crotonoyl-CoA + H2O (R03026, EC 4.2.1.17). Catalysed by enoyl-CoA hydratase: Azoinq_04450; 3-hydroxyacyl-CoA dehydrogenase / enoyl-CoA hydratase / 3-hydroxybutyryl-CoA epimerase: Azoinq_05140.
27) (S)-3-Hydroxybutanoyl-CoA <=> Acetoacetyl-CoA. (S)-3-Hydroxybutanoyl-CoA + NAD+ <=> Acetoacetyl-CoA + NADH + H+ (R01975, EC 1.1.1.35). Catalysed by 3-hydroxyacyl-CoA dehydrogenase / enoyl-CoA hydratase / 3-hydroxybutyryl-CoA epimerase: Azoinq_05140; 3-hydroxyacyl-CoA dehydrogenase: Azoinq_05125.
28) Acetoacetyl-CoA <=> Acetyl-CoA. 2 Acetyl-CoA <=> CoA + Acetoacetyl-CoA (R00238, EC 2.3.1.16, 2.3.1.9). Catalysed by acetyl-CoA C-acetyltransferase: Azoinq_05145, Azoinq_06220, Azoinq_07820; acetyl-CoA acyltransferase: Azoinq_05120.

## Further reactions
* Hexadecanoic acid <=> Palmitoyl-CoA. ATP + Hexadecanoic acid + CoA <=> AMP + Palmitoyl-CoA + Diphosphate (R01280, EC 6.2.1.3). Catalysed by long-chain-fatty-acid---CoA ligase: Azoinq_11765.
* (S)-3-Hydroxybutanoyl-CoA <=> (R)-3-Hydroxybutanoyl-CoA (R03276, EC 5.1.2.3). Catalysed by 3-hydroxyacyl-CoA dehydrogenase / enoyl-CoA hydratase / 3-hydroxybutyryl-CoA epimerase: Azoinq_05140.
* Acyl-carrier protein + Long-chain fatty acid <=> Long-chain acyl-[acyl-carrier protein]. ATP + Long-chain fatty acid + Acyl-carrier protein <=> AMP + Diphosphate + Long-chain acyl-[acyl-carrier protein] (R01406, EC 6.2.1.20). Catalysed by acyl-[acyl-carrier-protein]-phospholipid O-acyltransferase / long-chain-fatty-acid--[acyl-carrier-protein] ligase: aas (Azoinq_09500).
* Primary alcohol <=> Aldehyde. Primary alcohol + NAD+ <=> Aldehyde + NADH + H+ (R00623, EC 1.1.1.1). Catalysed by alcohol dehydrogenase, propanol-preferring: Azoinq_01180; alcohol dehydrogenase: yiaY (Azoinq_10320).
* Oxidized rubredoxin => Reduced rubredoxin. 2 Reduced rubredoxin + NAD+ + H+ <=> 2 Oxidized rubredoxin + NADH (R02000, EC 1.18.1.1). Catalysed by rubredoxin---NAD+ reductase: Azoinq_07040.

## Modules complete in this genome
* beta-Oxidation, acyl-CoA synthesis (M00086)
